Organism: Trueperella bernardiae. Proteins placed by automatic annotation (unreviewed entries).

Sub-pathway: nicotinate D-ribonucleotide from nicotinate
Step 1 of 1: nicotinate phosphoribosyltransferase (EC 6.3.4.21). Genes: pncB1 (AQZ59_01740, A0A0W1KH47)
  5-phospho-alpha-D-ribose 1-diphosphate + nicotinate + ATP + H2O = nicotinate beta-D-ribonucleotide + ADP + phosphate + diphosphate [RHEA:36163]

Sub-pathway: deamido-NAD(+) from nicotinate D-ribonucleotide
Step 1 of 1: nicotinate-nucleotide adenylyltransferase (EC 2.7.7.18). Genes: nadD (AQZ59_01198, A0A0W1KJY8)
  nicotinate beta-D-ribonucleotide + ATP + H(+) = deamido-NAD(+) + diphosphate [RHEA:22860]

Sub-pathway: NAD(+) from deamido-NAD(+) (ammonia route)
Step 1 of 1: NAD(+) synthase (EC 6.3.1.5). Genes: nadE (AQZ59_01747, A0A0W1KH92)
  deamido-NAD(+) + NH4(+) + ATP = AMP + diphosphate + NAD(+) + H(+) [RHEA:21188]

Pathway: NAD(+) biosynthesis (cofactor biosynthesis) in Trueperella bernardiae.
